Pathway: Flagellar assembly - Flavobacterium anhuiense
KEGG pathway fjg02040
Organism: Flavobacterium anhuiense (Prokaryotes > Bacteria > Bacteroidota > Flavobacterium)
Projected from a reference pathway through KEGG orthologs, so not all of it need apply to this organism.
Class: Cellular Processes > Cell motility

[Genes]
- sigA (BB050_01182): RNA polymerase sigma factor SigA [K03086]
- rpoN (BB050_01939): RNA polymerase sigma-54 factor [K03092]
